L-lysine biosynthesis via DAP pathway in Branchiibius hedensis

Class: Amino-acid biosynthesis. Proteins placed by automatic annotation (unreviewed entries).

Sub-pathway: (S)-tetrahydrodipicolinate from L-aspartate
Step 1 of 4: aspartate kinase (EC 2.7.2.4). Genes: SAMN04489750_3632 (A0A2Y9C2K5)
  L-aspartate + ATP = 4-phospho-L-aspartate + ADP [RHEA:23776]
Step 2 of 4: aspartate-semialdehyde dehydrogenase (EC 1.2.1.11). Genes: asd (SAMN04489750_3633, A0A2Y8ZVY3)
  L-aspartate 4-semialdehyde + phosphate + NADP(+) = 4-phospho-L-aspartate + NADPH + H(+) [RHEA:24284]
Step 3 of 4: 4-hydroxy-tetrahydrodipicolinate synthase (EC 4.3.3.7). Genes: dapA (SAMN04489750_0735, A0A2Y9C108)
  L-aspartate 4-semialdehyde + pyruvate = (2S,4S)-4-hydroxy-2,3,4,5-tetrahydrodipicolinate + H2O + H(+) [RHEA:34171]
Step 4 of 4: 4-hydroxy-tetrahydrodipicolinate reductase (EC 1.17.1.8). Genes: dapB (SAMN04489750_0729, A0A2Y8ZUC0)
  (S)-2,3,4,5-tetrahydrodipicolinate + NAD(+) + H2O = (2S,4S)-4-hydroxy-2,3,4,5-tetrahydrodipicolinate + NADH + H(+) [RHEA:35323]
  (S)-2,3,4,5-tetrahydrodipicolinate + NADP(+) + H2O = (2S,4S)-4-hydroxy-2,3,4,5-tetrahydrodipicolinate + NADPH + H(+) [RHEA:35331]

Sub-pathway: LL-2,6-diaminopimelate from (S)-tetrahydrodipicolinate (succinylase route)
Step 1 of 3: 2,3,4,5-tetrahydropyridine-2,6-dicarboxylate N-succinyltransferase (EC 2.3.1.117). Genes: dapD (SAMN04489750_0390, A0A2Y8ZS40)
  (S)-2,3,4,5-tetrahydrodipicolinate + succinyl-CoA + H2O = (S)-2-succinylamino-6-oxoheptanedioate + CoA [RHEA:17325]

Sub-pathway: DL-2,6-diaminopimelate from LL-2,6-diaminopimelate
Step 1 of 1: diaminopimelate epimerase (EC 5.1.1.7). Genes: dapF (SAMN04489750_0771, A0A2Y8ZTC4)
  (2S,6S)-2,6-diaminopimelate = meso-2,6-diaminopimelate [RHEA:15393]

Sub-pathway: L-lysine from DL-2,6-diaminopimelate
Step 1 of 1: diaminopimelate decarboxylase (EC 4.1.1.20). Genes: lysA (SAMN04489750_0554, A0A2Y8ZLX9)
  meso-2,6-diaminopimelate + H(+) = L-lysine + CO2 [RHEA:15101]
